Pathway: O-Antigen nucleotide sugar biosynthesis - Borrelia tanukii
KEGG pathway batn00541
Organism: Borrelia tanukii (Prokaryotes > Bacteria > Spirochaetota > Borreliella)
Derived from the reference map by orthology, which does not show that the pathway is active here.
Only part of this genome's gene assignments is listed here.
Class: Metabolism > Glycan biosynthesis and metabolism

Reactions
- D-Glucose 1-phosphate <=> UDP-glucose. UTP + D-Glucose 1-phosphate <=> Diphosphate + UDP-glucose (R00289, EC 2.7.7.9). Catalysed by UTP--glucose-1-phosphate uridylyltransferase: QIA26_00530, QIA26_01535.
